MapMan bin: Amino acid metabolism > degradation > threonine
Species: Saccharum spontaneum
Database: MapMan bin assignment (PLAZA 5.0)
Identifier: 4.2.5
Parent bin: Amino acid metabolism > degradation
Child terms with annotated genes: Amino acid metabolism > degradation > threonine > threonine aldolase (10); Amino acid metabolism > degradation > threonine > threonine dehydratase (3)

Amino acid metabolism > degradation > threonine > threonine aldolase (10):
Sspon.05G0032080-1C, Sspon.05G0013130-3D, Sspon.05G0013130-1A, Sspon.05G0032060-1C, Sspon.05G0013140-1A, Sspon.05G0032060-2D, Sspon.05G0024570-2C, Sspon.05G0013130-2B, Sspon.05G0024570-3D, Sspon.05G0024570-1B

Amino acid metabolism > degradation > threonine > threonine dehydratase (3):
Sspon.01G0026890-2C Sspon.01G0026890-1A Sspon.01G0026890-1T
